Organism: Cruoricaptor ignavus M1214, genome GCF_014961145.1 (Bacteroidota); 20 of 21 orthologous groups of one pathway present.

- RpsA, Ribosomal protein S1 (COG0539): IMZ16_RS02375 (WP_193440330.1, 601 aa)
- RpsB, Ribosomal protein S2 (COG0052): IMZ16_RS08055 (WP_193439617.1, 253 aa)
- RpsC, Ribosomal protein S3 (COG0092): IMZ16_RS05275 (WP_073177618.1, 244 aa)
- RpsD, Ribosomal protein S4 or related protein (COG0522): IMZ16_RS05180 (WP_073177590.1, 202 aa)
- RpsE, Ribosomal protein S5 (COG0098): IMZ16_RS05220 (WP_193439173.1, 173 aa)
- RpsF, Ribosomal protein S6 (COG0360): IMZ16_RS01735 (WP_073178104.1, 114 aa)
- RpsG, Ribosomal protein S7 (COG0049): IMZ16_RS05545 (WP_073177684.1, 158 aa)
- RpsH, Ribosomal protein S8 (COG0096): IMZ16_RS05235 (WP_193439174.1, 132 aa)
- RpsI, Ribosomal protein S9 (COG0103): IMZ16_RS08050 (WP_193439616.1, 128 aa)
- RpsJ, Ribosomal protein S10 (COG0051): IMZ16_RS05535 (WP_073177681.1, 101 aa)
- RpsK, Ribosomal protein S11 (COG0100): IMZ16_RS05185 (WP_193439172.1, 129 aa)
- RpsL, Ribosomal protein S12 (COG0048): IMZ16_RS05550 (WP_073177686.1, 136 aa)
- RpsM, Ribosomal protein S13 (COG0099): IMZ16_RS05190 (WP_073177594.1, 125 aa)
- RpsN, Ribosomal protein S14 (COG0199): IMZ16_RS05240 (WP_002661334.1, 89 aa)
- RpsO, Ribosomal protein S15P/S13E (COG0184): IMZ16_RS02580 (WP_073179321.1, 89 aa)
- RpsQ, Ribosomal protein S17 (COG0186): IMZ16_RS05260 (WP_073177613.1, 84 aa)
- RpsR, Ribosomal protein S18 (COG0238): IMZ16_RS01730 (WP_073178107.1, 100 aa)
- RpsS, Ribosomal protein S19 (COG0185): IMZ16_RS05285 (WP_073177622.1, 92 aa)
- RpsT, Ribosomal protein S20 (COG0268): IMZ16_RS07870 (WP_073178659.1, 84 aa)
- RpsU, Ribosomal protein S21 (COG0828): IMZ16_RS04735 (WP_073177453.1, 65 aa)
Not found in this genome: RpsP (COG0228)

Pathway or system: Ribosome 30S subunit.
